Citric acid cycle in Mucispirillum schaedleri ASF457
Subsystem of AGORA2 Mucispirillum schaedleri ASF457, a genome-scale metabolic model of Mucispirillum schaedleri ASF457, version 2.01. It holds 12 reactions and 11 genes.
Reactions are grouped by the subsystem they have in other AGORA2 strains.

1. aconitase (half-reaction A, Citrate hydro-lyase) (ACONTa), EC 4.2.1.3
   Citrate <-> cis-Aconitate + Water  (cytoplasm)
   Genes: unknown gene and N508_RS08020
   MetaNetX MNXR443

2. aconitase (half-reaction B, Isocitrate hydro-lyase) (ACONTb), EC 4.2.1.3
   cis-Aconitate + Water <-> Isocitrate  (cytoplasm)
   Genes: unknown gene and N508_RS08020
   MetaNetX MNXR30609

3. Malate Dehydrogenase (MDH), EC 1.1.1.299, 1.1.1.37
   L-malate + Nicotinamide adenine dinucleotide <-> proton + Nicotinamide adenine dinucleotide - reduced + Oxaloacetate  (cytoplasm)
   Genes: N508_RS04995
   Rhea 21435; KEGG R00342; MetaNetX MNXR101439

4. Oxaloacetate synthase, reversible (OAASr), EC 2.3.3.1, 2.3.3.3, 4.1.3.7
   Citrate + Coenzyme A + proton <-> Acetyl-CoA + Water + Oxaloacetate  (cytoplasm)
   Genes: N508_RS08030
   MetaNetX MNXR1298

5. phosphoenolpyruvate carboxykinase (PPCKr), EC 4.1.1.49
   ATP + Oxaloacetate <-> ADP + Carbon dioxide + Phosphoenolpyruvate  (cytoplasm)
   Genes: N508_RS00090
   MetaNetX MNXR4383

6. 2-oxoglutarate synthase (rev) (OOR2r), EC 1.2.7.3
   Carbon dioxide + Reduced ferredoxin + Succinyl-CoA <-> 2-Oxoglutarate + Coenzyme A + Oxidized ferredoxin + proton  (cytoplasm)
   Genes: N508_RS04580 or N508_RS04570 or N508_RS04575 or N508_RS04585
   MetaNetX MNXR84838

7. succinate dehyrdogenase (SUCD4), EC 1.3.99.1
   Flavin adenine dinucleotide reduced + Ubiquinone-8 <-> Flavin adenine dinucleotide oxidized + Ubiquinol-8  (cytoplasm)
   Genes: N508_RS01960 and N508_RS01965
   MetaNetX MNXR84240

8. fumarate reductase (FRD2), EC 1.3.99.1
   Fumarate + Menaquinol 8 -> Menaquinone 8 + Succinate  (cytoplasm)
   Genes: N508_RS01965 or (N508_RS08515 and unknown genes or (N508_RS01960 and N508_RS01965)
   MetaNetX MNXR26704

9. succinate dehydrogenase (SUCD1), EC 1.3.5.2
   Flavin adenine dinucleotide oxidized + Succinate <-> Flavin adenine dinucleotide reduced + Fumarate  (cytoplasm)
   Genes: (N508_RS01965 and unknown gene and N508_RS01960) or N508_RS08515
   MetaNetX MNXR82874

10. fumarate reductase (FRD3), EC 1.3.99.1
   2-Demethylmenaquinol 8 + Fumarate -> 2-Demethylmenaquinone 8 + Succinate  (cytoplasm)
   Genes: N508_RS01965 or (unknown gene and N508_RS08515 and unknown genes or (N508_RS01965 and N508_RS01960)
   MetaNetX MNXR69006

11. succinate dehydrogenase (irreversible) (SUCDi), EC 1.3.5.2
   Ubiquinone-8 + Succinate -> Fumarate + Ubiquinol-8  (cytoplasm)
   Genes: N508_RS01965 or unknown genes and N508_RS08515) or (N508_RS01960 and N508_RS01965)
   MetaNetX MNXR69008

12. fumarate reductase (FRD7), EC 1.3.99.1
   Fumarate + Ubiquinol-8 -> Ubiquinone-8 + Succinate  (cytoplasm)